Riboflavin biosynthesis in Nesterenkonia sandarakina

Class: Cofactor biosynthesis. Proteins placed by automatic annotation (unreviewed entries).

Sub-pathway: 2-hydroxy-3-oxobutyl phosphate from D-ribulose 5-phosphate
Step 1 of 1: 3,4-dihydroxy-2-butanone-4-phosphate synthase (EC 4.1.99.12); GTP cyclohydrolase II (EC 3.5.4.25). Genes: ribA (AVL63_03355, A0A0W8IH24)
  D-ribulose 5-phosphate = (2S)-2-hydroxy-3-oxobutyl phosphate + formate + H(+) [RHEA:18457]
  GTP + 4 H2O = 2,5-diamino-6-hydroxy-4-(5-phosphoribosylamino)-pyrimidine + formate + 2 phosphate + 3 H(+) [RHEA:23704]

Sub-pathway: 5-amino-6-(D-ribitylamino)uracil from GTP
Step 2 of 4: diaminohydroxyphosphoribosylaminopyrimidine deaminase (EC 3.5.4.26); 5-amino-6-(5-phosphoribosylamino)uracil reductase (EC 1.1.1.193). Genes: AVL63_03350 (A0A0W8IH60)
  2,5-diamino-6-hydroxy-4-(5-phosphoribosylamino)-pyrimidine + H2O + H(+) = 5-amino-6-(5-phospho-D-ribosylamino)uracil + NH4(+) [RHEA:21868]
  5-amino-6-(5-phospho-D-ribitylamino)uracil + NADP(+) = 5-amino-6-(5-phospho-D-ribosylamino)uracil + NADPH + H(+) [RHEA:17845]

Sub-pathway: riboflavin from 2-hydroxy-3-oxobutyl phosphate and 5-amino-6-(D-ribitylamino)uracil
Step 1 of 2: 6,7-dimethyl-8-ribityllumazine synthase (EC 2.5.1.78). Genes: ribH (AVL63_03360, A0A0W8IG92)
  (2S)-2-hydroxy-3-oxobutyl phosphate + 5-amino-6-(D-ribitylamino)uracil = 6,7-dimethyl-8-(1-D-ribityl)lumazine + phosphate + 2 H2O + H(+) [RHEA:26152]
